Siroheme biosynthesis in Streptomyces wuyuanensis

Class: Porphyrin-containing compound metabolism. Proteins placed by automatic annotation (unreviewed entries).

Sub-pathway: sirohydrochlorin from precorrin-2
Step 1 of 1: precorrin-2 dehydrogenase (EC 1.3.1.76). Genes: SAMN05444921_1148 (A0A1G9WH23)
  precorrin-2 + NAD(+) = sirohydrochlorin + NADH + 2 H(+) [RHEA:15613]
